Sme2.5_00276.1_g00006.1 targets (part 1 of 2)
Solanum melongena, PlantRegMap

Method: promoter scan with the factor's binding motif, no further support

Genes with the motif in their promoter (2328):
Sme2.5_00001.1_g00013.1, Sme2.5_00001.1_g00030.1, Sme2.5_00001.1_g00042.1, Sme2.5_00002.1_g00021.1, Sme2.5_00002.1_g00025.1, Sme2.5_00002.1_g00028.1, Sme2.5_00003.1_g00005.1, Sme2.5_00003.1_g00040.1, Sme2.5_00003.1_g00058.1, Sme2.5_00004.1_g00028.1, Sme2.5_00004.1_g00034.1, Sme2.5_00006.1_g00014.1, Sme2.5_00006.1_g00031.1, Sme2.5_00006.1_g00032.1, Sme2.5_00007.1_g00017.1, Sme2.5_00008.1_g00029.1, Sme2.5_00010.1_g00003.1, Sme2.5_00010.1_g00030.1, Sme2.5_00010.1_g00031.1, Sme2.5_00011.1_g00017.1, Sme2.5_00011.1_g00040.1, Sme2.5_00013.1_g00021.1, Sme2.5_00013.1_g00033.1, Sme2.5_00013.1_g00035.1, Sme2.5_00014.1_g00002.1,
Sme2.5_00014.1_g00016.1, Sme2.5_00015.1_g00022.1, Sme2.5_00016.1_g00021.1, Sme2.5_00016.1_g00022.1, Sme2.5_00017.1_g00050.1, Sme2.5_00018.1_g00009.1, Sme2.5_00018.1_g00014.1, Sme2.5_00018.1_g00033.1, Sme2.5_00021.1_g00023.1, Sme2.5_00023.1_g00025.1, Sme2.5_00024.1_g00010.1, Sme2.5_00025.1_g00003.1, Sme2.5_00026.1_g00014.1, Sme2.5_00026.1_g00020.1, Sme2.5_00027.1_g00020.1, Sme2.5_00029.1_g00020.1, Sme2.5_00029.1_g00026.1, Sme2.5_00029.1_g00034.1, Sme2.5_00030.1_g00012.1, Sme2.5_00030.1_g00015.1, Sme2.5_00033.1_g00027.1, Sme2.5_00034.1_g00020.1, Sme2.5_00036.1_g00028.1, Sme2.5_00038.1_g00005.1, Sme2.5_00038.1_g00013.1,
Sme2.5_00039.1_g00006.1, Sme2.5_00039.1_g00025.1, Sme2.5_00041.1_g00009.1, Sme2.5_00041.1_g00029.1, Sme2.5_00041.1_g00030.1, Sme2.5_00042.1_g00012.1, Sme2.5_00043.1_g00004.1, Sme2.5_00044.1_g00027.1, Sme2.5_00047.1_g00004.1, Sme2.5_00048.1_g00009.1, Sme2.5_00049.1_g00008.1, Sme2.5_00049.1_g00013.1, Sme2.5_00049.1_g00026.1, Sme2.5_00051.1_g00023.1, Sme2.5_00057.1_g00013.1, Sme2.5_00057.1_g00025.1, Sme2.5_00058.1_g00003.1, Sme2.5_00058.1_g00015.1, Sme2.5_00058.1_g00016.1, Sme2.5_00058.1_g00025.1, Sme2.5_00059.1_g00005.1, Sme2.5_00059.1_g00016.1, Sme2.5_00064.1_g00007.1, Sme2.5_00064.1_g00026.1, Sme2.5_00065.1_g00019.1,
Sme2.5_00067.1_g00005.1, Sme2.5_00068.1_g00004.1, Sme2.5_00068.1_g00018.1, Sme2.5_00068.1_g00032.1, Sme2.5_00068.1_g00033.1, Sme2.5_00071.1_g00015.1, Sme2.5_00076.1_g00005.1, Sme2.5_00076.1_g00013.1, Sme2.5_00077.1_g00017.1, Sme2.5_00077.1_g00025.1, Sme2.5_00077.1_g00026.1, Sme2.5_00079.1_g00019.1, Sme2.5_00079.1_g00021.1, Sme2.5_00081.1_g00007.1, Sme2.5_00081.1_g00024.1, Sme2.5_00085.1_g00002.1, Sme2.5_00085.1_g00004.1, Sme2.5_00085.1_g00005.1, Sme2.5_00085.1_g00041.1, Sme2.5_00087.1_g00016.1, Sme2.5_00090.1_g00002.1, Sme2.5_00090.1_g00008.1, Sme2.5_00094.1_g00001.1, Sme2.5_00094.1_g00002.1, Sme2.5_00094.1_g00017.1,
Sme2.5_00095.1_g00015.1, Sme2.5_00095.1_g00017.1, Sme2.5_00096.1_g00002.1, Sme2.5_00098.1_g00001.1, Sme2.5_00098.1_g00016.1, Sme2.5_00098.1_g00022.1, Sme2.5_00099.1_g00008.1, Sme2.5_00100.1_g00007.1, Sme2.5_00100.1_g00016.1, Sme2.5_00100.1_g00017.1, Sme2.5_00100.1_g00018.1, Sme2.5_00104.1_g00001.1, Sme2.5_00104.1_g00007.1, Sme2.5_00104.1_g00011.1, Sme2.5_00106.1_g00009.1, Sme2.5_00108.1_g00016.1, Sme2.5_00109.1_g00019.1, Sme2.5_00109.1_g00021.1, Sme2.5_00110.1_g00006.1, Sme2.5_00110.1_g00009.1, Sme2.5_00112.1_g00002.1, Sme2.5_00112.1_g00021.1, Sme2.5_00113.1_g00006.1, Sme2.5_00114.1_g00023.1, Sme2.5_00114.1_g00024.1,
Sme2.5_00114.1_g00025.1, Sme2.5_00115.1_g00004.1, Sme2.5_00115.1_g00023.1, Sme2.5_00116.1_g00005.1, Sme2.5_00118.1_g00002.1, Sme2.5_00120.1_g00002.1, Sme2.5_00120.1_g00003.1, Sme2.5_00121.1_g00012.1, Sme2.5_00123.1_g00005.1, Sme2.5_00123.1_g00013.1, Sme2.5_00125.1_g00007.1, Sme2.5_00125.1_g00018.1, Sme2.5_00132.1_g00011.1, Sme2.5_00134.1_g00008.1, Sme2.5_00135.1_g00010.1, Sme2.5_00135.1_g00022.1, Sme2.5_00140.1_g00008.1, Sme2.5_00141.1_g00007.1, Sme2.5_00142.1_g00007.1, Sme2.5_00145.1_g00001.1, Sme2.5_00146.1_g00002.1, Sme2.5_00153.1_g00006.1, Sme2.5_00157.1_g00001.1, Sme2.5_00157.1_g00002.1, Sme2.5_00157.1_g00005.1,
Sme2.5_00157.1_g00016.1, Sme2.5_00159.1_g00007.1, Sme2.5_00162.1_g00001.1, Sme2.5_00162.1_g00005.1, Sme2.5_00162.1_g00008.1, Sme2.5_00162.1_g00019.1, Sme2.5_00163.1_g00003.1, Sme2.5_00168.1_g00002.1, Sme2.5_00168.1_g00011.1, Sme2.5_00168.1_g00018.1, Sme2.5_00170.1_g00001.1, Sme2.5_00171.1_g00011.1, Sme2.5_00172.1_g00011.1, Sme2.5_00173.1_g00011.1, Sme2.5_00173.1_g00014.1, Sme2.5_00173.1_g00015.1, Sme2.5_00175.1_g00016.1, Sme2.5_00175.1_g00018.1, Sme2.5_00181.1_g00008.1, Sme2.5_00181.1_g00014.1, Sme2.5_00182.1_g00023.1, Sme2.5_00182.1_g00029.1, Sme2.5_00183.1_g00007.1, Sme2.5_00183.1_g00016.1, Sme2.5_00186.1_g00001.1,
Sme2.5_00187.1_g00001.1, Sme2.5_00188.1_g00009.1, Sme2.5_00188.1_g00025.1, Sme2.5_00188.1_g00026.1, Sme2.5_00190.1_g00009.1, Sme2.5_00190.1_g00015.1, Sme2.5_00191.1_g00013.1, Sme2.5_00192.1_g00018.1, Sme2.5_00195.1_g00007.1, Sme2.5_00199.1_g00015.1, Sme2.5_00204.1_g00023.1, Sme2.5_00211.1_g00017.1, Sme2.5_00212.1_g00001.1, Sme2.5_00213.1_g00001.1, Sme2.5_00213.1_g00002.1, Sme2.5_00215.1_g00001.1, Sme2.5_00215.1_g00004.1, Sme2.5_00215.1_g00009.1, Sme2.5_00215.1_g00010.1, Sme2.5_00216.1_g00017.1, Sme2.5_00222.1_g00018.1, Sme2.5_00225.1_g00014.1, Sme2.5_00225.1_g00017.1, Sme2.5_00229.1_g00001.1, Sme2.5_00229.1_g00010.1,
Sme2.5_00230.1_g00006.1, Sme2.5_00232.1_g00013.1, Sme2.5_00235.1_g00006.1, Sme2.5_00235.1_g00007.1, Sme2.5_00235.1_g00008.1, Sme2.5_00237.1_g00005.1, Sme2.5_00237.1_g00007.1, Sme2.5_00237.1_g00012.1, Sme2.5_00239.1_g00005.1, Sme2.5_00245.1_g00027.1, Sme2.5_00247.1_g00023.1, Sme2.5_00248.1_g00022.1, Sme2.5_00250.1_g00010.1, Sme2.5_00250.1_g00017.1, Sme2.5_00255.1_g00015.1, Sme2.5_00258.1_g00006.1, Sme2.5_00264.1_g00010.1, Sme2.5_00264.1_g00011.1, Sme2.5_00264.1_g00021.1, Sme2.5_00268.1_g00006.1, Sme2.5_00268.1_g00007.1, Sme2.5_00269.1_g00012.1, Sme2.5_00275.1_g00004.1, Sme2.5_00276.1_g00004.1, Sme2.5_00280.1_g00008.1,
Sme2.5_00281.1_g00004.1, Sme2.5_00284.1_g00009.1, Sme2.5_00284.1_g00010.1, Sme2.5_00286.1_g00010.1, Sme2.5_00286.1_g00015.1, Sme2.5_00287.1_g00002.1, Sme2.5_00287.1_g00008.1, Sme2.5_00287.1_g00009.1, Sme2.5_00287.1_g00010.1, Sme2.5_00291.1_g00004.1, Sme2.5_00291.1_g00017.1, Sme2.5_00295.1_g00002.1, Sme2.5_00295.1_g00004.1, Sme2.5_00296.1_g00002.1, Sme2.5_00296.1_g00003.1, Sme2.5_00296.1_g00004.1, Sme2.5_00296.1_g00008.1, Sme2.5_00297.1_g00001.1, Sme2.5_00299.1_g00004.1, Sme2.5_00299.1_g00005.1, Sme2.5_00299.1_g00006.1, Sme2.5_00299.1_g00016.1, Sme2.5_00304.1_g00010.1, Sme2.5_00309.1_g00013.1, Sme2.5_00310.1_g00004.1,
Sme2.5_00310.1_g00005.1, Sme2.5_00315.1_g00011.1, Sme2.5_00319.1_g00010.1, Sme2.5_00319.1_g00011.1, Sme2.5_00321.1_g00002.1, Sme2.5_00321.1_g00019.1, Sme2.5_00323.1_g00003.1, Sme2.5_00325.1_g00004.1, Sme2.5_00325.1_g00006.1, Sme2.5_00325.1_g00007.1, Sme2.5_00328.1_g00003.1, Sme2.5_00328.1_g00023.1, Sme2.5_00330.1_g00015.1, Sme2.5_00333.1_g00015.1, Sme2.5_00339.1_g00001.1, Sme2.5_00344.1_g00004.1, Sme2.5_00346.1_g00018.1, Sme2.5_00351.1_g00006.1, Sme2.5_00353.1_g00018.1, Sme2.5_00353.1_g00019.1, Sme2.5_00355.1_g00010.1, Sme2.5_00358.1_g00016.1, Sme2.5_00363.1_g00005.1, Sme2.5_00374.1_g00013.1, Sme2.5_00376.1_g00002.1,
Sme2.5_00381.1_g00008.1, Sme2.5_00382.1_g00002.1, Sme2.5_00383.1_g00020.1, Sme2.5_00387.1_g00007.1, Sme2.5_00388.1_g00015.1, Sme2.5_00388.1_g00016.1, Sme2.5_00388.1_g00017.1, Sme2.5_00388.1_g00018.1, Sme2.5_00395.1_g00019.1, Sme2.5_00396.1_g00006.1, Sme2.5_00396.1_g00025.1, Sme2.5_00397.1_g00001.1, Sme2.5_00401.1_g00013.1, Sme2.5_00401.1_g00019.1, Sme2.5_00402.1_g00001.1, Sme2.5_00405.1_g00012.1, Sme2.5_00405.1_g00020.1, Sme2.5_00407.1_g00008.1, Sme2.5_00407.1_g00016.1, Sme2.5_00410.1_g00004.1, Sme2.5_00412.1_g00014.1, Sme2.5_00414.1_g00006.1, Sme2.5_00414.1_g00012.1, Sme2.5_00415.1_g00005.1, Sme2.5_00416.1_g00004.1,
Sme2.5_00417.1_g00013.1, Sme2.5_00420.1_g00021.1, Sme2.5_00422.1_g00004.1, Sme2.5_00423.1_g00017.1, Sme2.5_00423.1_g00018.1, Sme2.5_00429.1_g00007.1, Sme2.5_00433.1_g00010.1, Sme2.5_00433.1_g00015.1, Sme2.5_00435.1_g00003.1, Sme2.5_00439.1_g00011.1, Sme2.5_00439.1_g00015.1, Sme2.5_00441.1_g00010.1, Sme2.5_00441.1_g00015.1, Sme2.5_00446.1_g00025.1, Sme2.5_00449.1_g00010.1, Sme2.5_00450.1_g00016.1, Sme2.5_00457.1_g00009.1, Sme2.5_00465.1_g00012.1, Sme2.5_00468.1_g00017.1, Sme2.5_00468.1_g00023.1, Sme2.5_00468.1_g00027.1, Sme2.5_00480.1_g00012.1, Sme2.5_00484.1_g00007.1, Sme2.5_00487.1_g00003.1, Sme2.5_00488.1_g00022.1,
Sme2.5_00488.1_g00026.1, Sme2.5_00488.1_g00027.1, Sme2.5_00488.1_g00029.1, Sme2.5_00492.1_g00007.1, Sme2.5_00492.1_g00009.1, Sme2.5_00496.1_g00002.1, Sme2.5_00497.1_g00004.1, Sme2.5_00497.1_g00005.1, Sme2.5_00498.1_g00006.1, Sme2.5_00499.1_g00021.1, Sme2.5_00499.1_g00022.1, Sme2.5_00502.1_g00001.1, Sme2.5_00502.1_g00010.1, Sme2.5_00504.1_g00001.1, Sme2.5_00504.1_g00002.1, Sme2.5_00505.1_g00001.1, Sme2.5_00510.1_g00005.1, Sme2.5_00511.1_g00009.1, Sme2.5_00511.1_g00010.1, Sme2.5_00513.1_g00004.1, Sme2.5_00514.1_g00003.1, Sme2.5_00515.1_g00003.1, Sme2.5_00517.1_g00015.1, Sme2.5_00521.1_g00005.1, Sme2.5_00528.1_g00019.1,
Sme2.5_00528.1_g00020.1, Sme2.5_00529.1_g00030.1, Sme2.5_00531.1_g00003.1, Sme2.5_00531.1_g00017.1, Sme2.5_00533.1_g00003.1, Sme2.5_00539.1_g00006.1, Sme2.5_00542.1_g00017.1, Sme2.5_00543.1_g00007.1, Sme2.5_00543.1_g00011.1, Sme2.5_00549.1_g00010.1, Sme2.5_00555.1_g00008.1, Sme2.5_00556.1_g00010.1, Sme2.5_00557.1_g00003.1, Sme2.5_00557.1_g00005.1, Sme2.5_00558.1_g00005.1, Sme2.5_00559.1_g00002.1, Sme2.5_00562.1_g00008.1, Sme2.5_00564.1_g00007.1, Sme2.5_00565.1_g00005.1, Sme2.5_00569.1_g00002.1, Sme2.5_00577.1_g00009.1, Sme2.5_00579.1_g00002.1, Sme2.5_00579.1_g00003.1, Sme2.5_00580.1_g00003.1, Sme2.5_00581.1_g00004.1,
Sme2.5_00581.1_g00006.1, Sme2.5_00582.1_g00002.1, Sme2.5_00584.1_g00012.1, Sme2.5_00588.1_g00004.1, Sme2.5_00588.1_g00006.1, Sme2.5_00589.1_g00008.1, Sme2.5_00589.1_g00012.1, Sme2.5_00590.1_g00001.1, Sme2.5_00595.1_g00014.1, Sme2.5_00603.1_g00021.1, Sme2.5_00604.1_g00011.1, Sme2.5_00605.1_g00002.1, Sme2.5_00605.1_g00006.1, Sme2.5_00621.1_g00010.1, Sme2.5_00622.1_g00019.1, Sme2.5_00624.1_g00006.1, Sme2.5_00631.1_g00003.1, Sme2.5_00632.1_g00006.1, Sme2.5_00632.1_g00015.1, Sme2.5_00637.1_g00007.1, Sme2.5_00639.1_g00010.1, Sme2.5_00653.1_g00010.1, Sme2.5_00653.1_g00013.1, Sme2.5_00653.1_g00019.1, Sme2.5_00656.1_g00001.1,
Sme2.5_00657.1_g00008.1, Sme2.5_00672.1_g00002.1, Sme2.5_00673.1_g00013.1, Sme2.5_00675.1_g00005.1, Sme2.5_00675.1_g00014.1, Sme2.5_00676.1_g00011.1, Sme2.5_00681.1_g00016.1, Sme2.5_00691.1_g00004.1, Sme2.5_00697.1_g00003.1, Sme2.5_00706.1_g00014.1, Sme2.5_00707.1_g00002.1, Sme2.5_00710.1_g00007.1, Sme2.5_00713.1_g00001.1, Sme2.5_00714.1_g00012.1, Sme2.5_00714.1_g00013.1, Sme2.5_00716.1_g00007.1, Sme2.5_00720.1_g00003.1, Sme2.5_00731.1_g00003.1, Sme2.5_00735.1_g00016.1, Sme2.5_00745.1_g00009.1, Sme2.5_00747.1_g00017.1, Sme2.5_00748.1_g00010.1, Sme2.5_00753.1_g00011.1, Sme2.5_00756.1_g00002.1, Sme2.5_00758.1_g00003.1,
Sme2.5_00759.1_g00011.1, Sme2.5_00768.1_g00009.1, Sme2.5_00776.1_g00005.1, Sme2.5_00776.1_g00008.1, Sme2.5_00777.1_g00014.1, Sme2.5_00779.1_g00003.1, Sme2.5_00779.1_g00008.1, Sme2.5_00785.1_g00005.1, Sme2.5_00786.1_g00002.1, Sme2.5_00788.1_g00001.1, Sme2.5_00788.1_g00002.1, Sme2.5_00789.1_g00002.1, Sme2.5_00789.1_g00005.1, Sme2.5_00789.1_g00021.1, Sme2.5_00792.1_g00006.1, Sme2.5_00799.1_g00011.1, Sme2.5_00804.1_g00013.1, Sme2.5_00806.1_g00006.1, Sme2.5_00810.1_g00029.1, Sme2.5_00813.1_g00006.1, Sme2.5_00819.1_g00005.1, Sme2.5_00825.1_g00002.1, Sme2.5_00832.1_g00003.1, Sme2.5_00834.1_g00006.1, Sme2.5_00834.1_g00010.1,
Sme2.5_00835.1_g00007.1, Sme2.5_00837.1_g00007.1, Sme2.5_00840.1_g00007.1, Sme2.5_00842.1_g00001.1, Sme2.5_00842.1_g00002.1, Sme2.5_00846.1_g00008.1, Sme2.5_00855.1_g00003.1, Sme2.5_00855.1_g00008.1, Sme2.5_00862.1_g00011.1, Sme2.5_00864.1_g00009.1, Sme2.5_00899.1_g00007.1, Sme2.5_00900.1_g00003.1, Sme2.5_00907.1_g00001.1, Sme2.5_00917.1_g00001.1, Sme2.5_00917.1_g00005.1, Sme2.5_00918.1_g00002.1, Sme2.5_00926.1_g00011.1, Sme2.5_00928.1_g00017.1, Sme2.5_00928.1_g00018.1, Sme2.5_00929.1_g00002.1, Sme2.5_00931.1_g00001.1, Sme2.5_00931.1_g00002.1, Sme2.5_00935.1_g00009.1, Sme2.5_00943.1_g00005.1, Sme2.5_00944.1_g00003.1,
Sme2.5_00944.1_g00006.1, Sme2.5_00944.1_g00010.1, Sme2.5_00950.1_g00008.1, Sme2.5_00950.1_g00012.1, Sme2.5_00952.1_g00015.1, Sme2.5_00953.1_g00010.1, Sme2.5_00954.1_g00007.1, Sme2.5_00960.1_g00010.1, Sme2.5_00968.1_g00001.1, Sme2.5_00971.1_g00020.1, Sme2.5_00982.1_g00007.1, Sme2.5_00984.1_g00008.1, Sme2.5_00984.1_g00009.1, Sme2.5_00984.1_g00010.1, Sme2.5_00986.1_g00006.1, Sme2.5_00997.1_g00005.1, Sme2.5_00997.1_g00011.1, Sme2.5_00999.1_g00013.1, Sme2.5_00999.1_g00014.1, Sme2.5_01002.1_g00004.1, Sme2.5_01004.1_g00015.1, Sme2.5_01009.1_g00008.1, Sme2.5_01011.1_g00004.1, Sme2.5_01011.1_g00006.1, Sme2.5_01013.1_g00012.1,
Sme2.5_01022.1_g00002.1, Sme2.5_01023.1_g00005.1, Sme2.5_01023.1_g00006.1, Sme2.5_01023.1_g00007.1, Sme2.5_01024.1_g00005.1, Sme2.5_01034.1_g00004.1, Sme2.5_01034.1_g00005.1, Sme2.5_01040.1_g00009.1, Sme2.5_01040.1_g00010.1, Sme2.5_01044.1_g00005.1, Sme2.5_01054.1_g00005.1, Sme2.5_01055.1_g00003.1, Sme2.5_01056.1_g00002.1, Sme2.5_01056.1_g00009.1, Sme2.5_01058.1_g00006.1, Sme2.5_01058.1_g00012.1, Sme2.5_01071.1_g00011.1, Sme2.5_01071.1_g00012.1, Sme2.5_01073.1_g00005.1, Sme2.5_01075.1_g00008.1, Sme2.5_01081.1_g00004.1, Sme2.5_01083.1_g00002.1, Sme2.5_01084.1_g00011.1, Sme2.5_01085.1_g00001.1, Sme2.5_01095.1_g00006.1,
Sme2.5_01096.1_g00010.1, Sme2.5_01098.1_g00009.1, Sme2.5_01103.1_g00003.1, Sme2.5_01103.1_g00004.1, Sme2.5_01103.1_g00005.1, Sme2.5_01103.1_g00007.1, Sme2.5_01105.1_g00009.1, Sme2.5_01109.1_g00005.1, Sme2.5_01113.1_g00007.1, Sme2.5_01115.1_g00009.1, Sme2.5_01122.1_g00002.1, Sme2.5_01127.1_g00008.1, Sme2.5_01130.1_g00013.1, Sme2.5_01135.1_g00001.1, Sme2.5_01142.1_g00003.1, Sme2.5_01143.1_g00007.1, Sme2.5_01143.1_g00008.1, Sme2.5_01148.1_g00001.1, Sme2.5_01148.1_g00002.1, Sme2.5_01160.1_g00005.1, Sme2.5_01162.1_g00003.1, Sme2.5_01162.1_g00006.1, Sme2.5_01162.1_g00010.1, Sme2.5_01163.1_g00012.1, Sme2.5_01170.1_g00013.1,
Sme2.5_01175.1_g00010.1, Sme2.5_01183.1_g00003.1, Sme2.5_01183.1_g00004.1, Sme2.5_01192.1_g00005.1, Sme2.5_01196.1_g00010.1, Sme2.5_01216.1_g00017.1, Sme2.5_01216.1_g00018.1, Sme2.5_01217.1_g00006.1, Sme2.5_01218.1_g00004.1, Sme2.5_01219.1_g00007.1, Sme2.5_01220.1_g00007.1, Sme2.5_01230.1_g00005.1, Sme2.5_01230.1_g00006.1, Sme2.5_01232.1_g00005.1, Sme2.5_01232.1_g00006.1, Sme2.5_01232.1_g00025.1, Sme2.5_01233.1_g00002.1, Sme2.5_01233.1_g00013.1, Sme2.5_01236.1_g00010.1, Sme2.5_01236.1_g00011.1, Sme2.5_01239.1_g00002.1, Sme2.5_01242.1_g00014.1, Sme2.5_01246.1_g00016.1, Sme2.5_01254.1_g00004.1, Sme2.5_01261.1_g00003.1,
Sme2.5_01261.1_g00006.1, Sme2.5_01264.1_g00006.1, Sme2.5_01267.1_g00003.1, Sme2.5_01269.1_g00001.1, Sme2.5_01270.1_g00001.1, Sme2.5_01271.1_g00010.1, Sme2.5_01281.1_g00005.1, Sme2.5_01282.1_g00007.1, Sme2.5_01283.1_g00004.1, Sme2.5_01284.1_g00008.1, Sme2.5_01284.1_g00012.1, Sme2.5_01286.1_g00004.1, Sme2.5_01292.1_g00007.1, Sme2.5_01301.1_g00002.1, Sme2.5_01301.1_g00007.1, Sme2.5_01305.1_g00008.1, Sme2.5_01323.1_g00003.1, Sme2.5_01327.1_g00003.1, Sme2.5_01328.1_g00009.1, Sme2.5_01338.1_g00007.1, Sme2.5_01339.1_g00002.1, Sme2.5_01339.1_g00003.1, Sme2.5_01339.1_g00005.1, Sme2.5_01339.1_g00006.1, Sme2.5_01341.1_g00002.1,
Sme2.5_01341.1_g00003.1, Sme2.5_01343.1_g00008.1, Sme2.5_01346.1_g00003.1, Sme2.5_01347.1_g00015.1, Sme2.5_01361.1_g00008.1, Sme2.5_01363.1_g00005.1, Sme2.5_01363.1_g00007.1, Sme2.5_01364.1_g00001.1, Sme2.5_01365.1_g00003.1, Sme2.5_01365.1_g00013.1, Sme2.5_01366.1_g00001.1, Sme2.5_01369.1_g00009.1, Sme2.5_01370.1_g00001.1, Sme2.5_01370.1_g00002.1, Sme2.5_01376.1_g00006.1, Sme2.5_01376.1_g00015.1, Sme2.5_01380.1_g00001.1, Sme2.5_01380.1_g00004.1, Sme2.5_01386.1_g00008.1, Sme2.5_01395.1_g00010.1, Sme2.5_01399.1_g00001.1, Sme2.5_01402.1_g00001.1, Sme2.5_01403.1_g00002.1, Sme2.5_01404.1_g00004.1, Sme2.5_01412.1_g00006.1,
Sme2.5_01412.1_g00015.1, Sme2.5_01417.1_g00009.1, Sme2.5_01424.1_g00003.1, Sme2.5_01425.1_g00004.1, Sme2.5_01429.1_g00005.1, Sme2.5_01431.1_g00006.1, Sme2.5_01435.1_g00003.1, Sme2.5_01435.1_g00004.1, Sme2.5_01446.1_g00008.1, Sme2.5_01453.1_g00003.1, Sme2.5_01463.1_g00023.1, Sme2.5_01465.1_g00003.1, Sme2.5_01467.1_g00005.1, Sme2.5_01469.1_g00005.1, Sme2.5_01471.1_g00009.1, Sme2.5_01475.1_g00002.1, Sme2.5_01477.1_g00007.1, Sme2.5_01490.1_g00008.1, Sme2.5_01494.1_g00008.1, Sme2.5_01494.1_g00009.1, Sme2.5_01499.1_g00003.1, Sme2.5_01505.1_g00004.1, Sme2.5_01505.1_g00008.1, Sme2.5_01509.1_g00005.1, Sme2.5_01514.1_g00008.1,
Sme2.5_01514.1_g00010.1, Sme2.5_01517.1_g00008.1, Sme2.5_01524.1_g00003.1, Sme2.5_01524.1_g00004.1, Sme2.5_01524.1_g00006.1, Sme2.5_01524.1_g00007.1, Sme2.5_01525.1_g00005.1, Sme2.5_01530.1_g00012.1, Sme2.5_01531.1_g00001.1, Sme2.5_01532.1_g00003.1, Sme2.5_01533.1_g00001.1, Sme2.5_01535.1_g00014.1, Sme2.5_01539.1_g00001.1, Sme2.5_01539.1_g00002.1, Sme2.5_01543.1_g00004.1, Sme2.5_01544.1_g00003.1, Sme2.5_01544.1_g00005.1, Sme2.5_01556.1_g00007.1, Sme2.5_01561.1_g00010.1, Sme2.5_01564.1_g00010.1, Sme2.5_01566.1_g00008.1, Sme2.5_01571.1_g00003.1, Sme2.5_01574.1_g00012.1, Sme2.5_01575.1_g00016.1, Sme2.5_01581.1_g00006.1,
Sme2.5_01582.1_g00005.1, Sme2.5_01584.1_g00009.1, Sme2.5_01593.1_g00013.1, Sme2.5_01597.1_g00010.1, Sme2.5_01601.1_g00001.1, Sme2.5_01606.1_g00004.1, Sme2.5_01610.1_g00003.1, Sme2.5_01613.1_g00005.1, Sme2.5_01617.1_g00001.1, Sme2.5_01618.1_g00016.1, Sme2.5_01620.1_g00002.1, Sme2.5_01628.1_g00013.1, Sme2.5_01632.1_g00007.1, Sme2.5_01634.1_g00001.1, Sme2.5_01646.1_g00001.1, Sme2.5_01657.1_g00003.1, Sme2.5_01661.1_g00009.1, Sme2.5_01666.1_g00001.1, Sme2.5_01667.1_g00020.1, Sme2.5_01670.1_g00009.1, Sme2.5_01675.1_g00003.1, Sme2.5_01679.1_g00004.1, Sme2.5_01689.1_g00006.1, Sme2.5_01702.1_g00004.1, Sme2.5_01705.1_g00002.1,
Sme2.5_01709.1_g00002.1, Sme2.5_01709.1_g00009.1, Sme2.5_01712.1_g00007.1, Sme2.5_01715.1_g00003.1, Sme2.5_01721.1_g00008.1, Sme2.5_01723.1_g00005.1, Sme2.5_01723.1_g00007.1, Sme2.5_01725.1_g00010.1, Sme2.5_01729.1_g00004.1, Sme2.5_01753.1_g00002.1, Sme2.5_01757.1_g00004.1, Sme2.5_01759.1_g00006.1, Sme2.5_01766.1_g00005.1, Sme2.5_01766.1_g00006.1, Sme2.5_01772.1_g00004.1, Sme2.5_01775.1_g00008.1, Sme2.5_01788.1_g00005.1, Sme2.5_01795.1_g00002.1, Sme2.5_01799.1_g00007.1, Sme2.5_01801.1_g00005.1, Sme2.5_01806.1_g00008.1, Sme2.5_01808.1_g00005.1, Sme2.5_01814.1_g00006.1, Sme2.5_01815.1_g00004.1, Sme2.5_01821.1_g00005.1,
Sme2.5_01825.1_g00003.1, Sme2.5_01829.1_g00005.1, Sme2.5_01833.1_g00006.1, Sme2.5_01834.1_g00004.1, Sme2.5_01835.1_g00009.1, Sme2.5_01844.1_g00002.1, Sme2.5_01846.1_g00003.1, Sme2.5_01850.1_g00011.1, Sme2.5_01853.1_g00001.1, Sme2.5_01856.1_g00006.1, Sme2.5_01861.1_g00006.1, Sme2.5_01862.1_g00007.1, Sme2.5_01868.1_g00008.1, Sme2.5_01869.1_g00006.1, Sme2.5_01872.1_g00004.1, Sme2.5_01873.1_g00011.1, Sme2.5_01881.1_g00001.1, Sme2.5_01892.1_g00003.1, Sme2.5_01892.1_g00006.1, Sme2.5_01894.1_g00007.1, Sme2.5_01894.1_g00008.1, Sme2.5_01897.1_g00005.1, Sme2.5_01897.1_g00007.1, Sme2.5_01897.1_g00009.1, Sme2.5_01898.1_g00004.1,
Sme2.5_01898.1_g00005.1, Sme2.5_01898.1_g00009.1, Sme2.5_01906.1_g00001.1, Sme2.5_01908.1_g00016.1, Sme2.5_01916.1_g00003.1, Sme2.5_01916.1_g00004.1, Sme2.5_01916.1_g00010.1, Sme2.5_01917.1_g00001.1, Sme2.5_01917.1_g00004.1, Sme2.5_01919.1_g00001.1, Sme2.5_01928.1_g00015.1, Sme2.5_01930.1_g00008.1, Sme2.5_01935.1_g00010.1, Sme2.5_01956.1_g00006.1, Sme2.5_01957.1_g00004.1, Sme2.5_01958.1_g00005.1, Sme2.5_01962.1_g00001.1, Sme2.5_01968.1_g00002.1, Sme2.5_01971.1_g00005.1, Sme2.5_01977.1_g00004.1, Sme2.5_01981.1_g00015.1, Sme2.5_01982.1_g00006.1, Sme2.5_01984.1_g00011.1, Sme2.5_01987.1_g00005.1, Sme2.5_02006.1_g00007.1,
Sme2.5_02006.1_g00008.1, Sme2.5_02006.1_g00009.1, Sme2.5_02006.1_g00010.1, Sme2.5_02006.1_g00011.1, Sme2.5_02014.1_g00003.1, Sme2.5_02017.1_g00012.1, Sme2.5_02022.1_g00002.1, Sme2.5_02030.1_g00004.1, Sme2.5_02030.1_g00007.1, Sme2.5_02033.1_g00004.1, Sme2.5_02033.1_g00008.1, Sme2.5_02042.1_g00006.1, Sme2.5_02049.1_g00001.1, Sme2.5_02051.1_g00005.1, Sme2.5_02054.1_g00001.1, Sme2.5_02054.1_g00005.1, Sme2.5_02055.1_g00008.1, Sme2.5_02057.1_g00004.1, Sme2.5_02057.1_g00010.1, Sme2.5_02058.1_g00005.1, Sme2.5_02060.1_g00004.1, Sme2.5_02064.1_g00001.1, Sme2.5_02066.1_g00006.1, Sme2.5_02069.1_g00005.1, Sme2.5_02069.1_g00006.1,
Sme2.5_02081.1_g00013.1, Sme2.5_02085.1_g00001.1, Sme2.5_02085.1_g00005.1, Sme2.5_02088.1_g00004.1, Sme2.5_02096.1_g00004.1, Sme2.5_02102.1_g00002.1, Sme2.5_02102.1_g00004.1, Sme2.5_02117.1_g00008.1, Sme2.5_02119.1_g00001.1, Sme2.5_02119.1_g00002.1, Sme2.5_02119.1_g00003.1, Sme2.5_02122.1_g00011.1, Sme2.5_02123.1_g00012.1, Sme2.5_02131.1_g00007.1, Sme2.5_02132.1_g00007.1, Sme2.5_02132.1_g00009.1, Sme2.5_02134.1_g00005.1, Sme2.5_02138.1_g00007.1, Sme2.5_02140.1_g00001.1, Sme2.5_02141.1_g00004.1, Sme2.5_02148.1_g00002.1, Sme2.5_02148.1_g00004.1, Sme2.5_02151.1_g00001.1, Sme2.5_02154.1_g00001.1, Sme2.5_02156.1_g00005.1,
Sme2.5_02157.1_g00006.1, Sme2.5_02165.1_g00001.1, Sme2.5_02172.1_g00008.1, Sme2.5_02176.1_g00002.1, Sme2.5_02176.1_g00009.1, Sme2.5_02185.1_g00010.1, Sme2.5_02192.1_g00002.1, Sme2.5_02192.1_g00004.1, Sme2.5_02192.1_g00009.1, Sme2.5_02192.1_g00011.1, Sme2.5_02198.1_g00007.1, Sme2.5_02200.1_g00001.1, Sme2.5_02202.1_g00006.1, Sme2.5_02223.1_g00004.1, Sme2.5_02225.1_g00002.1, Sme2.5_02229.1_g00004.1, Sme2.5_02229.1_g00005.1, Sme2.5_02233.1_g00011.1, Sme2.5_02233.1_g00012.1, Sme2.5_02239.1_g00002.1, Sme2.5_02267.1_g00001.1, Sme2.5_02267.1_g00002.1, Sme2.5_02267.1_g00009.1, Sme2.5_02269.1_g00006.1, Sme2.5_02273.1_g00009.1,
Sme2.5_02282.1_g00001.1, Sme2.5_02284.1_g00007.1, Sme2.5_02289.1_g00008.1, Sme2.5_02290.1_g00002.1, Sme2.5_02290.1_g00003.1, Sme2.5_02290.1_g00004.1, Sme2.5_02292.1_g00010.1, Sme2.5_02298.1_g00009.1, Sme2.5_02305.1_g00010.1, Sme2.5_02308.1_g00008.1, Sme2.5_02310.1_g00001.1, Sme2.5_02311.1_g00001.1, Sme2.5_02311.1_g00005.1, Sme2.5_02315.1_g00005.1, Sme2.5_02316.1_g00003.1, Sme2.5_02317.1_g00002.1, Sme2.5_02317.1_g00008.1, Sme2.5_02318.1_g00005.1, Sme2.5_02318.1_g00006.1, Sme2.5_02319.1_g00007.1, Sme2.5_02319.1_g00008.1, Sme2.5_02319.1_g00009.1, Sme2.5_02328.1_g00005.1, Sme2.5_02333.1_g00001.1, Sme2.5_02333.1_g00002.1,
Sme2.5_02341.1_g00004.1, Sme2.5_02344.1_g00007.1, Sme2.5_02346.1_g00003.1, Sme2.5_02352.1_g00006.1, Sme2.5_02358.1_g00008.1, Sme2.5_02368.1_g00005.1, Sme2.5_02370.1_g00009.1, Sme2.5_02377.1_g00009.1, Sme2.5_02385.1_g00007.1, Sme2.5_02386.1_g00003.1, Sme2.5_02387.1_g00004.1, Sme2.5_02391.1_g00003.1, Sme2.5_02393.1_g00004.1, Sme2.5_02394.1_g00004.1, Sme2.5_02395.1_g00006.1, Sme2.5_02398.1_g00004.1, Sme2.5_02398.1_g00009.1, Sme2.5_02398.1_g00011.1, Sme2.5_02400.1_g00002.1, Sme2.5_02401.1_g00006.1, Sme2.5_02409.1_g00001.1, Sme2.5_02416.1_g00004.1, Sme2.5_02418.1_g00014.1, Sme2.5_02421.1_g00003.1, Sme2.5_02437.1_g00003.1,
Sme2.5_02437.1_g00011.1, Sme2.5_02450.1_g00002.1, Sme2.5_02450.1_g00003.1, Sme2.5_02465.1_g00002.1, Sme2.5_02465.1_g00008.1, Sme2.5_02470.1_g00007.1, Sme2.5_02487.1_g00001.1, Sme2.5_02488.1_g00004.1, Sme2.5_02494.1_g00006.1, Sme2.5_02499.1_g00003.1, Sme2.5_02501.1_g00004.1, Sme2.5_02513.1_g00004.1, Sme2.5_02513.1_g00005.1, Sme2.5_02517.1_g00010.1, Sme2.5_02524.1_g00006.1, Sme2.5_02533.1_g00003.1, Sme2.5_02533.1_g00004.1, Sme2.5_02536.1_g00013.1, Sme2.5_02539.1_g00002.1, Sme2.5_02550.1_g00004.1, Sme2.5_02561.1_g00009.1, Sme2.5_02567.1_g00007.1, Sme2.5_02577.1_g00008.1, Sme2.5_02578.1_g00001.1, Sme2.5_02584.1_g00001.1,
Sme2.5_02589.1_g00003.1, Sme2.5_02594.1_g00004.1, Sme2.5_02603.1_g00004.1, Sme2.5_02612.1_g00001.1, Sme2.5_02618.1_g00004.1, Sme2.5_02625.1_g00002.1, Sme2.5_02626.1_g00002.1, Sme2.5_02642.1_g00007.1, Sme2.5_02649.1_g00002.1, Sme2.5_02650.1_g00008.1, Sme2.5_02654.1_g00002.1, Sme2.5_02661.1_g00006.1, Sme2.5_02663.1_g00002.1, Sme2.5_02691.1_g00007.1, Sme2.5_02707.1_g00009.1, Sme2.5_02708.1_g00010.1, Sme2.5_02713.1_g00007.1, Sme2.5_02713.1_g00008.1, Sme2.5_02720.1_g00003.1, Sme2.5_02720.1_g00005.1, Sme2.5_02721.1_g00002.1, Sme2.5_02726.1_g00007.1, Sme2.5_02734.1_g00001.1, Sme2.5_02734.1_g00002.1, Sme2.5_02735.1_g00006.1,
Sme2.5_02745.1_g00001.1, Sme2.5_02745.1_g00006.1, Sme2.5_02752.1_g00002.1, Sme2.5_02760.1_g00006.1, Sme2.5_02761.1_g00001.1, Sme2.5_02762.1_g00002.1, Sme2.5_02762.1_g00003.1, Sme2.5_02780.1_g00003.1, Sme2.5_02787.1_g00001.1, Sme2.5_02790.1_g00005.1, Sme2.5_02822.1_g00004.1, Sme2.5_02822.1_g00005.1, Sme2.5_02837.1_g00010.1, Sme2.5_02837.1_g00011.1, Sme2.5_02837.1_g00013.1, Sme2.5_02845.1_g00011.1, Sme2.5_02845.1_g00012.1, Sme2.5_02845.1_g00014.1, Sme2.5_02847.1_g00004.1, Sme2.5_02851.1_g00003.1, Sme2.5_02855.1_g00001.1, Sme2.5_02857.1_g00004.1, Sme2.5_02876.1_g00004.1, Sme2.5_02876.1_g00008.1, Sme2.5_02876.1_g00009.1,
Sme2.5_02884.1_g00004.1, Sme2.5_02888.1_g00001.1, Sme2.5_02899.1_g00005.1, Sme2.5_02903.1_g00003.1, Sme2.5_02913.1_g00004.1, Sme2.5_02925.1_g00004.1, Sme2.5_02926.1_g00003.1, Sme2.5_02946.1_g00003.1, Sme2.5_02948.1_g00009.1, Sme2.5_02951.1_g00008.1, Sme2.5_02952.1_g00001.1, Sme2.5_02953.1_g00004.1, Sme2.5_02960.1_g00002.1, Sme2.5_02970.1_g00002.1, Sme2.5_02979.1_g00003.1, Sme2.5_02980.1_g00004.1, Sme2.5_02980.1_g00006.1, Sme2.5_02984.1_g00001.1, Sme2.5_02985.1_g00005.1, Sme2.5_02994.1_g00012.1, Sme2.5_02995.1_g00001.1, Sme2.5_03012.1_g00006.1, Sme2.5_03018.1_g00002.1, Sme2.5_03037.1_g00006.1, Sme2.5_03039.1_g00007.1,
Sme2.5_03047.1_g00005.1, Sme2.5_03049.1_g00001.1, Sme2.5_03053.1_g00005.1, Sme2.5_03053.1_g00007.1, Sme2.5_03057.1_g00002.1, Sme2.5_03057.1_g00008.1, Sme2.5_03066.1_g00001.1, Sme2.5_03071.1_g00007.1, Sme2.5_03071.1_g00008.1, Sme2.5_03071.1_g00010.1, Sme2.5_03071.1_g00011.1, Sme2.5_03073.1_g00008.1, Sme2.5_03077.1_g00005.1, Sme2.5_03078.1_g00004.1, Sme2.5_03087.1_g00002.1, Sme2.5_03100.1_g00001.1, Sme2.5_03110.1_g00012.1, Sme2.5_03118.1_g00010.1, Sme2.5_03121.1_g00005.1, Sme2.5_03123.1_g00004.1, Sme2.5_03127.1_g00001.1, Sme2.5_03129.1_g00003.1, Sme2.5_03134.1_g00001.1, Sme2.5_03136.1_g00002.1, Sme2.5_03136.1_g00007.1,
Sme2.5_03139.1_g00001.1, Sme2.5_03141.1_g00013.1, Sme2.5_03147.1_g00002.1, Sme2.5_03157.1_g00004.1, Sme2.5_03157.1_g00005.1, Sme2.5_03157.1_g00006.1, Sme2.5_03157.1_g00007.1, Sme2.5_03157.1_g00008.1, Sme2.5_03157.1_g00009.1, Sme2.5_03157.1_g00010.1, Sme2.5_03159.1_g00002.1, Sme2.5_03163.1_g00002.1, Sme2.5_03163.1_g00003.1, Sme2.5_03167.1_g00002.1, Sme2.5_03178.1_g00002.1, Sme2.5_03182.1_g00004.1, Sme2.5_03190.1_g00002.1, Sme2.5_03190.1_g00004.1, Sme2.5_03197.1_g00007.1, Sme2.5_03209.1_g00007.1, Sme2.5_03213.1_g00009.1, Sme2.5_03222.1_g00001.1, Sme2.5_03222.1_g00002.1, Sme2.5_03224.1_g00001.1, Sme2.5_03226.1_g00007.1,
Sme2.5_03228.1_g00003.1, Sme2.5_03229.1_g00003.1, Sme2.5_03239.1_g00006.1, Sme2.5_03242.1_g00011.1, Sme2.5_03244.1_g00008.1, Sme2.5_03244.1_g00009.1, Sme2.5_03245.1_g00002.1, Sme2.5_03248.1_g00003.1, Sme2.5_03265.1_g00001.1, Sme2.5_03265.1_g00004.1, Sme2.5_03286.1_g00012.1, Sme2.5_03292.1_g00003.1, Sme2.5_03293.1_g00007.1, Sme2.5_03299.1_g00005.1, Sme2.5_03301.1_g00001.1, Sme2.5_03309.1_g00002.1, Sme2.5_03311.1_g00012.1, Sme2.5_03329.1_g00006.1, Sme2.5_03336.1_g00002.1, Sme2.5_03346.1_g00002.1, Sme2.5_03351.1_g00002.1, Sme2.5_03359.1_g00004.1, Sme2.5_03361.1_g00004.1, Sme2.5_03362.1_g00003.1, Sme2.5_03362.1_g00004.1,
Sme2.5_03381.1_g00003.1, Sme2.5_03383.1_g00006.1, Sme2.5_03397.1_g00005.1, Sme2.5_03406.1_g00006.1, Sme2.5_03407.1_g00006.1, Sme2.5_03411.1_g00004.1, Sme2.5_03412.1_g00002.1, Sme2.5_03412.1_g00003.1, Sme2.5_03412.1_g00009.1, Sme2.5_03424.1_g00006.1, Sme2.5_03425.1_g00007.1, Sme2.5_03432.1_g00007.1, Sme2.5_03438.1_g00002.1, Sme2.5_03460.1_g00004.1, Sme2.5_03463.1_g00012.1, Sme2.5_03463.1_g00013.1, Sme2.5_03469.1_g00002.1, Sme2.5_03474.1_g00007.1, Sme2.5_03477.1_g00003.1, Sme2.5_03480.1_g00002.1, Sme2.5_03480.1_g00003.1, Sme2.5_03485.1_g00002.1, Sme2.5_03493.1_g00007.1, Sme2.5_03497.1_g00007.1, Sme2.5_03517.1_g00007.1,
Sme2.5_03524.1_g00005.1, Sme2.5_03528.1_g00004.1, Sme2.5_03543.1_g00007.1, Sme2.5_03552.1_g00001.1, Sme2.5_03557.1_g00001.1, Sme2.5_03559.1_g00003.1, Sme2.5_03561.1_g00001.1, Sme2.5_03572.1_g00001.1, Sme2.5_03609.1_g00002.1, Sme2.5_03611.1_g00001.1, Sme2.5_03618.1_g00002.1, Sme2.5_03618.1_g00003.1, Sme2.5_03620.1_g00003.1, Sme2.5_03635.1_g00006.1, Sme2.5_03645.1_g00002.1, Sme2.5_03668.1_g00005.1, Sme2.5_03669.1_g00006.1, Sme2.5_03671.1_g00002.1, Sme2.5_03678.1_g00014.1, Sme2.5_03678.1_g00015.1, Sme2.5_03678.1_g00016.1, Sme2.5_03689.1_g00003.1, Sme2.5_03689.1_g00006.1, Sme2.5_03694.1_g00005.1, Sme2.5_03699.1_g00003.1,
Sme2.5_03707.1_g00008.1, Sme2.5_03713.1_g00003.1, Sme2.5_03715.1_g00006.1, Sme2.5_03719.1_g00001.1, Sme2.5_03722.1_g00009.1, Sme2.5_03753.1_g00007.1, Sme2.5_03755.1_g00005.1, Sme2.5_03768.1_g00005.1, Sme2.5_03768.1_g00006.1, Sme2.5_03768.1_g00009.1, Sme2.5_03773.1_g00005.1, Sme2.5_03773.1_g00010.1, Sme2.5_03788.1_g00004.1, Sme2.5_03798.1_g00002.1, Sme2.5_03817.1_g00007.1, Sme2.5_03819.1_g00002.1, Sme2.5_03827.1_g00002.1, Sme2.5_03838.1_g00004.1, Sme2.5_03842.1_g00004.1, Sme2.5_03842.1_g00005.1, Sme2.5_03843.1_g00006.1, Sme2.5_03855.1_g00001.1, Sme2.5_03864.1_g00001.1, Sme2.5_03864.1_g00007.1, Sme2.5_03877.1_g00004.1,
Sme2.5_03877.1_g00007.1, Sme2.5_03882.1_g00003.1, Sme2.5_03884.1_g00001.1, Sme2.5_03884.1_g00003.1, Sme2.5_03888.1_g00005.1, Sme2.5_03898.1_g00001.1, Sme2.5_03908.1_g00002.1, Sme2.5_03915.1_g00004.1, Sme2.5_03916.1_g00007.1, Sme2.5_03935.1_g00004.1, Sme2.5_03955.1_g00001.1, Sme2.5_03955.1_g00002.1, Sme2.5_03959.1_g00005.1, Sme2.5_03967.1_g00005.1, Sme2.5_03970.1_g00001.1, Sme2.5_03995.1_g00001.1, Sme2.5_03996.1_g00006.1, Sme2.5_03997.1_g00001.1, Sme2.5_03997.1_g00003.1, Sme2.5_03997.1_g00008.1, Sme2.5_03999.1_g00005.1, Sme2.5_04004.1_g00009.1, Sme2.5_04011.1_g00001.1, Sme2.5_04018.1_g00005.1, Sme2.5_04022.1_g00003.1
